Glycolysis / Gluconeogenesis in Pseudorhodobacter wandonensis KCTC 23672
Subsystem of EMBL GEMs Pseudorhodobacter wandonensis KCTC 23672, a genome-scale metabolic model of Pseudorhodobacter wandonensis KCTC 23672. It holds 22 reactions and 30 genes.
The model file names no subsystems; reactions are grouped by the subsystem or pathway that their identifiers have in BiGG, VMH, KEGG or MetaCyc, so a group may be only a fragment of its pathway.

reaction | equation | compartment | EC | gene rule | PMID
ENO: Enolase | D-Glycerate 2-phosphate <=> H2O + Phosphoenolpyruvate | cytosol | 4.2.1.11 | WP_050523446.1 | -
PYK: Pyruvate kinase | ADP + H+ + Phosphoenolpyruvate => ATP + Pyruvate | cytosol | 2.7.1.40 | WP_050521885.1 or WP_050522772.1 | -
PDH: Pyruvate dehydrogenase | CoA + NAD+ + Pyruvate => Acetyl-CoA + CO2 + NADH | cytosol | 2.3.1.12 | (WP_050524145.1 and WP_050524622.1 and WP_050524623.1) or (WP_050524621.1 and WP_050524622.1 and WP_050524623.1) | -
POR_syn: Pyruvate-ferredoxin oxidoreductase | CoA + Pyruvate + 2 Oxidized ferredoxin => Acetyl-CoA + CO2 + H+ + 2 Reduced ferredoxin | cytosol | 1.2.7.1, 1.2.7.11 | - | -
GCCc: Glycine-cleavage complex | NAD+ + Dihydrolipolprotein => H+ + NADH + Lipoylprotein | cytosol | 1.8.1.4 | WP_050524357.1 | -
HEX1: Hexokinase (D-glucose:ATP) | ATP + D-Glucose => ADP + D-Glucose 6-phosphate + H+ | cytosol | 2.7.1.2 | WP_050523353.1 or WP_050523871.1 or WP_050524722.1 | -
PGI: Glucose-6-phosphate isomerase | D-Glucose 6-phosphate <=> D-Fructose 6-phosphate | cytosol | 5.3.1.9 | WP_050522417.1 | -
PFK: Phosphofructokinase | ATP + D-Fructose 6-phosphate => ADP + D-Fructose 1,6-bisphosphate + H+ | cytosol | 2.7.1.11 | WP_050523503.1 | -
FBA: Fructose-bisphosphate aldolase | D-Fructose 1,6-bisphosphate <=> Dihydroxyacetone phosphate + Glyceraldehyde 3-phosphate | cytosol | 4.1.2.13 | WP_050522628.1 or WP_050522926.1 | -
TPI: Triose-phosphate isomerase | Dihydroxyacetone phosphate <=> Glyceraldehyde 3-phosphate | cytosol | 5.3.1.1 | WP_050522627.1 or WP_082223914.1 | -
GAPD: Glyceraldehyde-3-phosphate dehydrogenase | Glyceraldehyde 3-phosphate + NAD+ + Phosphate <=> 3-Phospho-D-glyceroyl phosphate + H+ + NADH | cytosol | 1.2.1.59 | WP_050523838.1 or WP_050523840.1 | -
GAPDi_nadp: Glyceraldehyde-3-phosphate dehydrogenase (NAD(P)+) (phosphorylating) | 3-Phospho-D-glyceroyl phosphate + H+ + NADPH => Glyceraldehyde 3-phosphate + NADP+ + Phosphate | cytosol | 1.2.1.59 | WP_050522872.1 or WP_050523840.1 | -
PGK: Phosphoglycerate kinase | 3-Phospho-D-glycerate + ATP <=> 3-Phospho-D-glyceroyl phosphate + ADP | cytosol | 2.7.2.3 | WP_050522627.1 | -
FBP: Fructose-bisphosphatase | D-Fructose 1,6-bisphosphate + H2O => D-Fructose 6-phosphate + Phosphate | cytosol | 3.1.3.11 | WP_050523397.1 | -
PEPCK_re: PEPCK re | GTP + Oxaloacetate => CO2 + GDP + Phosphoenolpyruvate | cytosol | 4.1.1.32 | WP_050524115.1 | -
PGM: Phosphoglycerate mutase | D-Glycerate 2-phosphate <=> 3-Phospho-D-glycerate | cytosol | 5.4.2.12 | WP_050523217.1 or WP_050523933.1 | -
GLBRAN2: 1,4-alpha-glucan branching enzyme (glycogen -> bglycogen) | Glycogen => Branching glycogen | cytosol | 2.4.1.18 | WP_050523867.1 | -
GLCP2: Glycogen phosphorylase | Branching glycogen + Phosphate => D-Glucose 1-phosphate | cytosol | 2.4.1.1 | WP_082224030.1 | -
GLGC: Glucose-1-phosphate adenylyltransferase | ATP + D-Glucose 1-phosphate + H+ => ADPglucose + Diphosphate | cytosol | 2.7.7.27 | WP_050523868.1 or WP_050524789.1 | -
GLCS1: Glycogen synthase (ADPGlc) | ADPglucose => ADP + Glycogen + H+ | cytosol | 2.4.1.21 | WP_050523916.1 | -
GLCP: Glycogen phosphorylase | Glycogen + Phosphate => D-Glucose 1-phosphate | cytosol | - | WP_082224030.1 | -
GLDBRAN2: Glycogen debranching enzyme (bglycogen -> glycogen) | Branching glycogen => Glycogen | cytosol | 2.4.1.18 | WP_050523869.1 | -